Organism: Beta vulgaris subsp. vulgaris
Source: MapMan bin assignment (MapMan store resource 534)

Genes assigned to this bin (1):
- bv6_136280_xwqa

MapMan bin: Coenzyme metabolism > tetrahydrofolate metabolism > bifunctional dihydropterin diphosphokinase and dihydropteroate synthase
Identifier: 7.5.3
Parent bin: Coenzyme metabolism > tetrahydrofolate metabolism
